HBS1L: predicted functional interactions
Reactome functional interaction network. Organism: Homo sapiens.

- HBS1L has a predicted functional interaction (classifier score) with EIF2S3 (0.96), GIGYF2 (0.91), GSPT1 (0.93), PELO (0.96), RPL36AL (0.91).